Organism: Cohnella fermenti. Proteins placed by automatic annotation (unreviewed entries).

Sub-pathway: glycine from L-serine
Step 1 of 1: glycine hydroxymethyltransferase (EC 2.1.2.1). Genes: glyA (E6C55_01840, A0A4S4C7W1)
  (6R)-5,10-methylene-5,6,7,8-tetrahydrofolate + glycine + H2O = (6S)-5,6,7,8-tetrahydrofolate + L-serine [RHEA:15481]

Pathway: glycine biosynthesis (amino-acid biosynthesis) in Cohnella fermenti.
